Pathway: Glycolysis / Gluconeogenesis - Yersinia rochesterensis
KEGG pathway ykr00010
Organism: Yersinia rochesterensis (Prokaryotes > Bacteria > Enterobacteria > Yersinia)
Genes are placed on KEGG's reference pathway by orthology. The organism may not use every step.
Class: Metabolism > Carbohydrate metabolism

Glycolysis is the process of converting glucose into pyruvate and generating small amounts of ATP (energy) and NADH (reducing power). It is a central pathway that produces important precursor metabolites: six-carbon compounds of glucose-6P and fructose-6P and three-carbon compounds of glycerone-P, glyceraldehyde-3P, glycerate-3P, phosphoenolpyruvate, and pyruvate. Acetyl-CoA, another important precursor metabolite, is produced by oxidative decarboxylation of pyruvate. When the enzyme genes of this pathway are examined in completely sequenced genomes, the reaction steps of three-carbon compounds from glycerone-P to pyruvate form a conserved core module, which is found in almost all organisms and which sometimes contains operon structures in bacterial genomes. Gluconeogenesis is a synthesis pathway of glucose from noncarbohydrate precursors. It is essentially a reversal of glycolysis with minor variations of alternative paths.

Glycolysis (Embden-Meyerhof pathway), glucose => pyruvate (module M00001, complete in this genome):
1) alpha-D-Glucose => alpha-D-Glucose 6-phosphate. ATP + alpha-D-Glucose <=> ADP + alpha-D-Glucose 6-phosphate (R01786, EC 2.7.1.2). Catalysed by glucokinase: glk (CH54_1272).
2) alpha-D-Glucose 6-phosphate <=> D-Fructose 6-phosphate (R13199, EC 5.3.1.9). Catalysed by glucose-6-phosphate isomerase: CH54_2915.
3) D-Fructose 6-phosphate => D-Fructose 1,6-bisphosphate. ATP + D-Fructose 6-phosphate <=> ADP + D-Fructose 1,6-bisphosphate (R00756, EC 2.7.1.11). Catalysed by 6-phosphofructokinase 1: pfkA (CH54_2671).
4) D-Fructose 1,6-bisphosphate <=> Glycerone phosphate + D-Glyceraldehyde 3-phosphate (R01068, EC 4.1.2.13). Catalysed by fructose-bisphosphate aldolase, class II: fbaA (CH54_3392).
5) Glycerone phosphate <=> D-Glyceraldehyde 3-phosphate. D-Glyceraldehyde 3-phosphate <=> Glycerone phosphate (R01015, EC 5.3.1.1). Catalysed by triosephosphate isomerase (TIM): tpiA (CH54_2674).
6) D-Glyceraldehyde 3-phosphate <=> 3-Phospho-D-glyceroyl phosphate. D-Glyceraldehyde 3-phosphate + Orthophosphate + NAD+ <=> 3-Phospho-D-glyceroyl phosphate + NADH + H+ (R01061, EC 1.2.1.12). Catalysed by glyceraldehyde 3-phosphate dehydrogenase (phosphorylating): gap (CH54_127), gap (CH54_577).
7) 3-Phospho-D-glyceroyl phosphate <=> 3-Phospho-D-glycerate. ATP + 3-Phospho-D-glycerate <=> ADP + 3-Phospho-D-glyceroyl phosphate (R01512, EC 2.7.2.3). Catalysed by phosphoglycerate kinase: CH54_3391.
8) 3-Phospho-D-glycerate <=> 2-Phospho-D-glycerate. 2-Phospho-D-glycerate <=> 3-Phospho-D-glycerate (R01518, EC 5.4.2.11, 5.4.2.12). Catalysed by 2,3-bisphosphoglycerate-dependent phosphoglycerate mutase: CH54_1123; 2,3-bisphosphoglycerate-independent phosphoglycerate mutase: gpmI (CH54_2659); 2,3-bisphosphoglycerate-dependent phosphoglycerate mutase: CH54_1851.
9) 2-Phospho-D-glycerate <=> Phosphoenolpyruvate. 2-Phospho-D-glycerate <=> Phosphoenolpyruvate + H2O (R00658, EC 4.2.1.11). Catalysed by enolase 1/2/3: eno (CH54_1707).
10) Phosphoenolpyruvate => Pyruvate. ATP + Pyruvate <=> ADP + Phosphoenolpyruvate (R00200, EC 2.7.1.40). Catalysed by pyruvate kinase: pyk (CH54_291), pyk (CH54_614).

Gluconeogenesis, oxaloacetate => fructose-6P (module M00003, complete in this genome):
1) Oxaloacetate => Phosphoenolpyruvate. ATP + Oxaloacetate <=> ADP + Phosphoenolpyruvate + CO2 (R00341, EC 4.1.1.49). Catalysed by phosphoenolpyruvate carboxykinase (ATP): pckA (CH54_2318).
2) Phosphoenolpyruvate <=> 2-Phospho-D-glycerate. Reaction R00658 (eno), as in step 9 of module M00001.
3) 2-Phospho-D-glycerate <=> 3-Phospho-D-glycerate. Reaction R01518 (CH54_1123, gpmI, CH54_1851), as in step 8 of module M00001.
4) 3-Phospho-D-glycerate <=> 3-Phospho-D-glyceroyl phosphate. Reaction R01512 (CH54_3391), as in step 7 of module M00001.
5) 3-Phospho-D-glyceroyl phosphate <=> D-Glyceraldehyde 3-phosphate. Reaction R01061 (gap), as in step 6 of module M00001.
6) D-Glyceraldehyde 3-phosphate <=> Glycerone phosphate. Reaction R01015 (tpiA), as in step 5 of module M00001.
7) Glycerone phosphate + D-Glyceraldehyde 3-phosphate <=> D-Fructose 1,6-bisphosphate. Reaction R01068 (fbaA), as in step 4 of module M00001.
8) D-Fructose 1,6-bisphosphate => D-Fructose 6-phosphate. D-Fructose 1,6-bisphosphate + H2O <=> D-Fructose 6-phosphate + Orthophosphate (R00762, EC 3.1.3.11). Catalysed by fructose-1,6-bisphosphatase II: glpX (CH54_2679); fructose-1,6-bisphosphatase I: CH54_2005.

Pyruvate oxidation, pyruvate => acetyl-CoA (module M00307, complete in this genome):
1) Pyruvate + Thiamin diphosphate => 2-(alpha-Hydroxyethyl)thiamine diphosphate. Pyruvate + Thiamin diphosphate <=> 2-(alpha-Hydroxyethyl)thiamine diphosphate + CO2 (R00014, EC 1.2.4.1). Catalysed by pyruvate dehydrogenase E1 component: aceE (CH54_1756).
2) 2-(alpha-Hydroxyethyl)thiamine diphosphate + Enzyme N6-(lipoyl)lysine <=> [Dihydrolipoyllysine-residue acetyltransferase] S-acetyldihydrolipoyllysine + Thiamin diphosphate (R03270, EC 1.2.4.1). Catalysed by pyruvate dehydrogenase E1 component: aceE.
3) [Dihydrolipoyllysine-residue acetyltransferase] S-acetyldihydrolipoyllysine <=> Acetyl-CoA + Enzyme N6-(dihydrolipoyl)lysine. Acetyl-CoA + Enzyme N6-(dihydrolipoyl)lysine <=> CoA + [Dihydrolipoyllysine-residue acetyltransferase] S-acetyldihydrolipoyllysine (R02569, EC 2.3.1.12). Catalysed by pyruvate dehydrogenase E2 component (dihydrolipoyllysine-residue acetyltransferase): aceF (CH54_1755).
Alternative to steps 1-3: Pyruvate => Acetyl-CoA. Pyruvate + CoA + NAD+ <=> Acetyl-CoA + CO2 + NADH + H+ (R00209, EC 1.2.1.104). Catalysed by pyruvate dehydrogenase E1 component: aceE; dihydrolipoyl dehydrogenase: CH54_2708, lpdA (CH54_1754); pyruvate dehydrogenase E2 component (dihydrolipoyllysine-residue acetyltransferase): aceF. Alternatively: 2 Reduced ferredoxin + Acetyl-CoA + CO2 + 2 H+ <=> 2 Oxidized ferredoxin + Pyruvate + CoA (R01196, EC 1.2.7.1). Catalysed by pyruvate-ferredoxin/flavodoxin oxidoreductase: nifJ (CH54_356). Alternatively: Pyruvate + CoA + Oxidized flavodoxin <=> Acetyl-CoA + CO2 + Reduced flavodoxin (R10866, EC 1.2.8.1). Catalysed by pyruvate-ferredoxin/flavodoxin oxidoreductase: nifJ.
4) Enzyme N6-(dihydrolipoyl)lysine <=> Enzyme N6-(lipoyl)lysine. Enzyme N6-(dihydrolipoyl)lysine + NAD+ <=> Enzyme N6-(lipoyl)lysine + NADH + H+ (R07618, EC 1.8.1.4). Catalysed by dihydrolipoyl dehydrogenase: CH54_2708, lpdA.

Further reactions:
alpha-D-Glucose <=> beta-D-Glucose (R01602, EC 5.1.3.3). Catalysed by aldose 1-epimerase: galM (CH54_1121).
beta-D-Glucose => beta-D-Glucose 6-phosphate. ATP + beta-D-Glucose <=> ADP + beta-D-Glucose 6-phosphate (R01600, EC 2.7.1.2). Catalysed by glucokinase: glk.
alpha-D-Glucose 6-phosphate <=> beta-D-Glucose 6-phosphate (R02739, EC 5.1.3.15, 5.3.1.9). Catalysed by glucose-6-phosphate 1-epimerase: CH54_578; glucose-6-phosphate isomerase: CH54_2915.
alpha-D-Glucose 6-phosphate <=> beta-D-Fructose 6-phosphate (R02740, EC 5.3.1.9). Catalysed by glucose-6-phosphate isomerase: CH54_2915.
Pyruvate <=> Phosphoenolpyruvate. ATP + Pyruvate + H2O <=> AMP + Phosphoenolpyruvate + Orthophosphate (R00199, EC 2.7.9.2). Catalysed by pyruvate, water dikinase: ppsA (CH54_279).
Acetate => Acetyl-CoA. ATP + Acetate + CoA <=> AMP + Diphosphate + Acetyl-CoA (R00235, EC 6.2.1.1). Catalysed by acetyl-CoA synthetase: acs (CH54_2204).
Ethanol <=> Acetaldehyde. Ethanol + NADP+ <=> Acetaldehyde + NADPH + H+ (R00746, EC 1.1.1.2). Catalysed by alcohol dehydrogenase (NADP+): CH54_3064.
Ethanol <=> Acetaldehyde. Ethanol + NAD+ <=> Acetaldehyde + NADH + H+ (R00754, EC 1.1.1.1). Catalysed by S-(hydroxymethyl)glutathione dehydrogenase / alcohol dehydrogenase: CH54_1031; acetaldehyde dehydrogenase / alcohol dehydrogenase: CH54_551.
D-Glucose 1-phosphate => alpha-D-Glucose. D-Glucose 1-phosphate + H2O <=> alpha-D-Glucose + Orthophosphate (R00947, EC 3.1.3.10). Catalysed by glucose-1-phosphatase: CH54_3878; glucose-1-phosphatase: CH54_2568.
D-Glucose 1-phosphate <=> alpha-D-Glucose 6-phosphate (R00959, EC 5.4.2.2). Catalysed by phosphoglucomutase: pgm (CH54_1171).
D-Glucose => alpha-D-Glucose 6-phosphate. Protein N(pi)-phospho-L-histidine + D-Glucose <=> Protein histidine + alpha-D-Glucose 6-phosphate (R02738, EC 2.7.1.199). Catalysed by sugar PTS system EIIA component: ptbA (CH54_1297); glucose PTS system EIICB or EIICBA component: ptsG (CH54_86); maltose/glucose PTS system EIICB component: CH54_447.
Salicin => Salicin 6-phosphate. Protein N(pi)-phospho-L-histidine + Salicin <=> Protein histidine + Salicin 6-phosphate (R04394, EC 2.7.1.-). Catalysed by beta-glucoside (arbutin/salicin/cellobiose) PTS system EIICB component: CH54_1238; sugar PTS system EIIA component: ptbA.
Salicin 6-phosphate => beta-D-Glucose 6-phosphate. Salicin 6-phosphate + H2O <=> Salicyl alcohol + beta-D-Glucose 6-phosphate (R05134, EC 3.2.1.86). Catalysed by 6-phospho-beta-glucosidase: CH54_2291; 6-phospho-beta-glucosidase: CH54_3874, CH54_3986, CH54_1237, CH54_1540.
Arbutin => Arbutin 6-phosphate. Protein N(pi)-phospho-L-histidine + Arbutin <=> Protein histidine + Arbutin 6-phosphate (R05132, EC 2.7.1.-). Catalysed by beta-glucoside (arbutin/salicin/cellobiose) PTS system EIICB component: CH54_1238; sugar PTS system EIIA component: ptbA.
Arbutin 6-phosphate => beta-D-Glucose 6-phosphate. Arbutin 6-phosphate + H2O <=> Hydroquinone + beta-D-Glucose 6-phosphate (R05133, EC 3.2.1.86). Catalysed by 6-phospho-beta-glucosidase: CH54_2291; 6-phospho-beta-glucosidase: CH54_3874, CH54_3986, CH54_1237, CH54_1540.

Modules complete in this genome:
Glycolysis, core module involving three-carbon compounds (M00002)
Gluconeogenesis, oxaloacetate => fructose-6P (M00003)
Glycolysis (Embden-Meyerhof pathway), glucose => pyruvate (M00001)
Pyruvate oxidation, pyruvate => acetyl-CoA (M00307)
